Pathway: Aminoacyl-tRNA biosynthesis - Bradyrhizobium zaerense LLZ17
KEGG pathway bral00970
Organism: Bradyrhizobium zaerense LLZ17
Genes are placed on KEGG's reference pathway by orthology. The organism may not use every step.
Only part of this genome's gene assignments is listed here.
Class: Genetic Information Processing > Translation

Reactions:
- L-Tyrosine => L-Tyrosyl-tRNA(Tyr). ATP + L-Tyrosine + tRNA(Tyr) <=> AMP + Diphosphate + L-Tyrosyl-tRNA(Tyr) (R02918, EC 6.1.1.1). Catalysed by tyrosyl-tRNA synthetase: tyrS (AB8Z38_07765).
- L-Asparaginyl-tRNA(Asn) => L-Aspartyl-tRNA(Asn). L-Asparaginyl-tRNA(Asn) + L-Glutamate + Orthophosphate + ADP <=> L-Aspartyl-tRNA(Asn) + L-Glutamine + ATP + H2O (R04212, EC 6.3.5.6). Catalysed by aspartyl-tRNA(Asn)/glutamyl-tRNA(Gln) amidotransferase subunit B: gatB (AB8Z38_04235).
- Glutaminyl-tRNA => L-Glutamyl-tRNA(Gln). Glutaminyl-tRNA + L-Glutamate + Orthophosphate + ADP <=> L-Glutamyl-tRNA(Gln) + L-Glutamine + ATP + H2O (R03905, EC 6.3.5.7). Catalysed by aspartyl-tRNA(Asn)/glutamyl-tRNA(Gln) amidotransferase subunit B: gatB.
- L-Proline => L-Prolyl-tRNA(Pro). ATP + L-Proline + tRNA(Pro) <=> AMP + Diphosphate + L-Prolyl-tRNA(Pro) (R03661, EC 6.1.1.15). Catalysed by prolyl-tRNA synthetase: proS (AB8Z38_05170).
- L-Tryptophan => L-Tryptophanyl-tRNA(Trp). ATP + L-Tryptophan + tRNA(Trp) <=> AMP + Diphosphate + L-Tryptophanyl-tRNA(Trp) (R03664, EC 6.1.1.2). Catalysed by tryptophanyl-tRNA synthetase: trpS (AB8Z38_24410).
